Organism: Oryza sativa Japonica Group

Receptors in cell-cell communication lists:
Os01g0857400: listed by PlantPhoneDB; from orthologs

Ligand: Q6H7I6